One subsystem of Path2Models BMID000000141975, a genome-scale metabolic model of Pseudogulbenkiania sp. (strain NH8B): 11 reactions and 12 genes.
The model assigns no subsystems; reactions are grouped by the KEGG pathway of their KEGG reaction, so a group may be only a fragment of its pathway. Arrows are two-way because the pipeline did not curate directions.

1. 4-Nitrophenyl phosphate phosphohydrolase, EC 3.1.3.1, 3.1.3.2, 3.1.3.41
   H2O + 4-nitrophenyl phosphate <-> H(+) + 4-nitrophenolate + phosphate  (intracellular)
   Genes: NH8B_1878

2. R07697, EC 1.14.-.-
   boric acid + phenol <-> phenylboronic acid + dioxygen  (intracellular)
   Genes: NH8B_0727

3. R05265, EC 1.14.-.-
   3 H(+) + 2-hydroxy-4-nitrophenolate + dioxygen <-> nitrite + H2O + benzene-1,2,4-triol  (intracellular)
   Genes: NH8B_0727

4. nitrobenzene 1,2-dioxygenase, EC 1.14.-.-
   H(+) + dioxygen + nitrobenzene <-> nitrite + catechol  (intracellular)
   Genes: NH8B_0727

5. Anthranilate,NADH:oxygen oxidoreductase (1,2-hydroxylating, deaminating, decarboxylating), EC 1.14.12.1
   3 H(+) + NADH(2-) + anthranilate + dioxygen <-> CO(2) + NH4(+) + catechol + NAD(+)  (intracellular)
   Genes: NH8B_0398 or NH8B_0399 or NH8B_0400 or NH8B_2003 or NH8B_2175

6. Anthranilate,NADPH:oxygen oxidoreductase (1,2-hydroxylating, deaminating, decarboxylating), EC 1.14.12.1
   3 H(+) + anthranilate + dioxygen + NADPH <-> CO(2) + NH4(+) + catechol + NADP(+)  (intracellular)
   Genes: NH8B_0398 or NH8B_0399 or NH8B_0400 or NH8B_2003 or NH8B_2175

7. aniline dioxygenase, EC 1.14.-.-
   dioxygen + aniline <-> NH4(+) + catechol  (intracellular)
   Genes: NH8B_0727

8. Nitrile aminohydrolase, EC 3.5.5.1, 3.5.5.5, 3.5.5.7
   2 H2O + benzonitrile <-> NH4(+) + benzoate  (intracellular)
   Genes: NH8B_1273 or NH8B_1744

9. Benzoyl phosphate phosphohydrolase, EC 3.6.1.7
   H2O + Benzoyl phosphate <-> 2 H(+) + benzoate + phosphate  (intracellular)
   Genes: NH8B_1071

10. Gallate:oxygen 4,5-oxidoreductase (decyclizing), EC 1.13.11.57, 1.13.11.8
   2 H(+) + (1E)-4-oxobut-1-ene-1,2,4-tricarboxylate <-> dioxygen + gallate  (intracellular)
   Genes: NH8B_2725

11. (S)-3-Hydroxybutanoyl-CoA hydro-lyase, EC 4.2.1.-, 4.2.1.116, 4.2.1.17, 4.2.1.55
   H2O + crotonoyl-CoA(4-) <-> (S)-3-hydroxybutanoyl-CoA(4-)  (intracellular)
   Genes: NH8B_2170

Genes: NH8B_1878, NH8B_0727, NH8B_0398, NH8B_0399, NH8B_0400, NH8B_2003, NH8B_2175, NH8B_1071, NH8B_1273, NH8B_1744, NH8B_2725, NH8B_2170

Subsystem: Aminobenzoate degradation